Organism: Glycine max
Source: MapMan bin assignment (MapMan store resource 533)

Genes assigned to this bin (13):
- glyma.05g100200
- LOC100782949 (UDP-URONIC ACID TRANSPORTER 1)
- LOC100785614 (probable sugar phosphate/phosphate translocator At3g11320)
- LOC100788961 (probable sugar phosphate/phosphate translocator At3g11320)
- LOC100795794 (probable sugar phosphate/phosphate translocator At1g12500)
- LOC100797956 (UDP-URONIC ACID TRANSPORTER 1)
- LOC100799632 (probable sugar phosphate/phosphate translocator At3g11320)
- LOC100803533 (probable sugar phosphate/phosphate translocator At3g11320)
- LOC100806704 (probable sugar phosphate/phosphate translocator At3g11320)
- LOC100810201 (probable sugar phosphate/phosphate translocator At3g11320)
- LOC100813464 (probable sugar phosphate/phosphate translocator At1g12500)
- LOC100817995 (probable sugar phosphate/phosphate translocator At3g11320-like)
- LOC100819087 (probable sugar phosphate/phosphate translocator At3g11320)

MapMan bin: Solute transport > carrier-mediated transport > DMT superfamily > NST-TPT group > nucleotide sugar transporter (UUAT)
Identifier: 24.2.1.1.11
Parent bin: Solute transport > carrier-mediated transport > DMT superfamily > NST-TPT group
